Organism: Solanum lycopersicum
Source: TomatoCyc table of 20230103 (computationally predicted pathway/genome database)

Reactions in order:
1. gibberellin A12 + a reduced [NADPH-hemoprotein reductase] + dioxygen => gibberellin A53 + an oxidized [NADPH-hemoprotein reductase] + H2O (EC 1.14.14)
   enzyme: gibberellin C13 oxidase, encoded by Solyc01g088760.5, Solyc03g095310.3, Solyc06g082730.2
2. gibberellin A53 + 2-oxoglutarate + dioxygen => gibberellin44 (open lactone form) + CO2 + succinate (EC 1.14.11)
   enzyme: (gibberellin-53), 2-oxoglutarate:oxygen oxidoreductase, encoded by Solyc01g093980.3, Solyc01g094590.4, Solyc03g006880.3, Solyc06g035530.3, Solyc06g050110.2, Solyc09g009105.1, Solyc09g018410.4, Solyc09g018420.3, Solyc09g042210.1, Solyc10g045690.1, Solyc10g045770.3, Solyc10g046800.3, Solyc10g046803.1, Solyc10g046807.2, Solyc10g046820.3, Solyc10g161020.1, Solyc10g161030.1, Solyc10g161040.1, Solyc10g161050.1, Solyc10g161060.1, Solyc10g161070.1, Solyc11g013353.1, Solyc11g013357.2, Solyc11g072310.2, Solyc12g013780.3
3. gibberellin44 (open lactone form) + 2-oxoglutarate + dioxygen => H2O + gibberellin A19 + succinate + CO2 (EC 1.14.11.12)
   enzyme: (gibberellin-44), 2-oxoglutarate:oxygen oxidoreductase, encoded by Solyc01g093980.3, Solyc01g094590.4, Solyc03g006880.3, Solyc06g035530.3, Solyc06g050110.2, Solyc09g009105.1, Solyc09g018410.4, Solyc09g018420.3, Solyc09g042210.1, Solyc10g045690.1, Solyc10g045770.3, Solyc10g046800.3, Solyc10g046803.1, Solyc10g046807.2, Solyc10g046820.3, Solyc10g161020.1, Solyc10g161030.1, Solyc10g161040.1, Solyc10g161050.1, Solyc10g161060.1, Solyc10g161070.1, Solyc11g013353.1, Solyc11g013357.2, Solyc11g072310.2, Solyc12g013780.3
4. gibberellin A19 + 2-oxoglutarate + dioxygen => H+ + gibberellin A20 + 2 CO2 + succinate (EC 1.14.11)
   enzyme: (gibberellin-19), 2-oxoglutarate:oxygen oxidoreductase, encoded by Solyc01g093980.3, Solyc01g094590.4, Solyc03g006880.3, Solyc06g035530.3, Solyc06g050110.2, Solyc09g009105.1, Solyc09g018410.4, Solyc09g018420.3, Solyc09g042210.1, Solyc10g045690.1, Solyc10g045770.3, Solyc10g046800.3, Solyc10g046803.1, Solyc10g046807.2, Solyc10g161020.1, Solyc10g161030.1, Solyc10g161040.1, Solyc10g161050.1, Solyc10g161060.1, Solyc10g161070.1, Solyc11g013353.1, Solyc11g013357.2, Solyc11g072310.2, Solyc12g013780.3
5. gibberellin A20 + 2-oxoglutarate + dioxygen => gibberellin A1 + succinate + CO2 (EC 1.14.11.15)
   enzyme: GA20 3β-dioxygenase, encoded by Solyc01g058250.2, Solyc01g162150.1, Solyc02g038808.1, Solyc03g119910.5, Solyc03g120970.3, Solyc05g052740.1, Solyc06g066820.4
6. gibberellin A19 + 2-oxoglutarate + dioxygen => H+ + gibberellin A17 + succinate + CO2 (EC 1.14.11)
   no enzyme is linked to this step in the database
   follows step 3
7. H+ + gibberellin44 (open lactone form) + 2-oxoglutarate + dioxygen => gibberellin A38 + succinate + CO2 + H2O (EC 1.14.11)
   no enzyme is linked to this step in the database
   follows step 2

Genes (35): Solyc01g088760, Solyc03g095310, Solyc06g082730, Solyc01g093980, Solyc01g094590, GA20ox1, 20ox-2, Solyc06g050110, Solyc09g009105, Solyc09g018410, Solyc09g018420, Solyc09g042210, Solyc10g045690, Solyc10g045770, Solyc10g046800, Solyc10g046803, Solyc10g046807, Solyc10g046820, Solyc10g161020, Solyc10g161030, Solyc10g161040, Solyc10g161050, Solyc10g161060, Solyc10g161070, Solyc11g013353, Solyc11g013357, 20ox-3, Solyc12g013780, Solyc01g058250, Solyc01g162150, Solyc02g038808, Solyc03g119910, Solyc03g120970, Solyc05g052740, GA3ox1

This is the pathway gibberellin biosynthesis III (early C-13 hydroxylation)

Identifier: PWY-5035
Pathway class: Gibberellin biosynthesis
Linked pathways: gibberellin A12 -> gibberellin A12 biosynthesis
Evidence in the reference record: experimental

Summary (from the reference record of this pathway):
General Information: At the time of this review, 136 fully characterized gibberellins (starting with GA1 [PMID 5638147]) have been identified in more than a hundred vascular plant species, seven bacteria and seven fungi [PMID 11986764]. Of these gibberellins only a few have biological activity. Many of the GAs identified early in the history of the discovery of these hormones are the ones which possess the highest biological activity. These include GA1, GA3, GA4, GA5, GA6 and GA7. GA1 is the most active GA for stem elongation in Zea mays and Pisum sativum, while GA4 is the most active GA in Cucurbitaceae and in Arabidopsis thaliana. GA3 (gibberellic acid), on the other hand, has been identified in more than 40 plants and is the major GA in the fungus Gibberella fujikuroi. GA3 is used commercially to promote seed germination, stem elongation and fruit growth. In Lolium, GA5 and GA6 have been shown to enhance flowering, whilst GA1 and GA4 enhanced stem elongation [PMID 12475622]. Gibberellins are diterpenes which, in higher plants, are synthesized in the plastids from glyceraldehyde-3-phosphate and pyruvate via the isopentenyl diphosphate (IPP). They all have either 19 or 20 carbon units grouped into either four or five ring systems (see C20 skeleton and C19 skeleton, respectively). The fifth ring is a lactone ring. GAs containing a tetracyclic ent-gibberellane structure (C20 skeleton) are called C20-GAs, whereas GAs containing a pentacyclic 20-nor-ent-gibberellane structure (C19 skeleton) are called C19-GAs. C20-GAs do not usually have biological activity but can be metabolized to active C19-GAs (note that not all C19-GAs are bioactive). Gibberellins are believed to be synthesized in young tissues of the shoot and also the developing seed. It is uncertain whether young root tissues also produce gibberellins. There is also some evidence that leaves may be the source of some biosynthesis.Active gibberellins show many physiological effects, each depending on the type of gibberellin present as well as the species of plant. Some of the physiological processes stimulated by gibberellins are: i) stimulation of stem elongation by stimulating cell division and elongation, ii) stimulation of bolting/flowering in response to long days, iii) interruption of seed dormancy in plants requiring stratification or light to induce germination, iv) stimulation of enzyme production (α-amylases) in germinating cereal grains for mobilization of seed reserves, v) induction of maleness in dioecious flowers (sex expression), vi) parthenocarpic (seedless) fruit development, and vii) delay of senescence in leaves and citrus fruits. Certain commercial chemicals which are used to stunt growth do so in part because they block the synthesis of gibberellins. Some of these chemicals are phosphon D, amo-1618, cycocel, ancymidol and paclobutrazol (more inhibitors of GA biosynthesis can be found in ). During active growth, the plant will maintain gibberellin homeostasis by metabolizing most gibberellins by rapid hydroxylation to inactive conjugates. Active gibberellin A3 is degraded much slower which helps to explain the symptoms observed in the disease bakanae caused by the rice pathogen Gibberella fujikuroi. This pathogen produces large amounts of GA3 which it secretes. Inactive conjugates might be stored or translocated via the phloem and xylem before their release (activation) at the proper time and in the proper tissue. This Pathway: GA12, the first true gibberellin is synthesized in plastids (see gibberellin A12 biosynthesis). It is then further oxidized in the cytosol to a wide range of gibberellins. Depending on the sequence of hydroxylation at the 3β- and 13-positions, parallel pathways branch from GA12 to the C19-GAs, the number and prevalence of these branch pathways varying from species to species. The presence of the early 13-hydroxylation branch pathway, a pathway originating from GA12 via GA53 and leading to the hydroxylated C19 GA1 has been demonstrated in many species including maize, rice, pea and Arabidopsis thaliana [PMID 10557253, 11117879, 9154988, 7630935]. Enzymes: The reactions of this pathway are catalyzed by 2-oxoglutarate-dependent dioxygenases. The first step of this pathway is performed by a gibberellin 13-hydroxylase which to date has not been identified in any of the plant species studied. This elusive enzyme allows for the conversion of GA12 to GA53. The following enzyme of this pathway, gibberellin 20-oxidase, catalyzes the removal of C-20, thereby forming the C19-skeleton in GA20. This enzyme performs the sequential oxidation of C-20 to the alcohol and aldehyde, followed by the removal of the C atom through formation of the 4, 10-lactone ring. The alcohol intermediate (GA44) must be in its open lactone form (free alcohol) to be catalyzed by the enzyme. It is however extracted from plants in its closed δ-lactone form (GIBBERELLIN-44) which is no longer oxidized by GA20-oxidases. Although it is not certain whether this form occurs naturally in planta or is an artifact of the extraction procedure, it is interesting to note that spinach cell-free extracts contain an enzyme able to catalyze the conversion of the δ-lactone form to its free alcohol form. Additional oxidation reactions leading to the formation of growth-active GAs such as GA1 are performed by gibberellin 3-oxidases which, depending on the species, are varyingly regiospecific.
